Sucrose metabolism in Vagococcus vulneris

Class: Glycan biosynthesis. Proteins placed by automatic annotation (unreviewed entries).

Other members. Genes: CBF37_10750 (A0A429ZSN0), CBF37_10040 (A0A429ZUH3), CBF37_05415 (A0A429ZYQ9), CBF37_04110 (A0A429ZZS0)
